Pantothenate biosynthesis II

Organism: Oryza sativa Indica Group
Source: Plant Reactome R-OSI-1119544; GO: pantothenate biosynthetic process (GO:0015940)

Inferred computationally, by protein orthology, from the curated rice pathway; names of forms and residue numbers follow that pathway's proteins.

Parent pathway: Cofactor biosyntheses

Steps in order:

1. Branched-chain amino acid aminotransferase
Equation: 2OG + L-Val → KIV + L-Glu
Location: cytosol
Catalysed by: branched-chain-amino-acid transaminase, branched-chain-amino-acid:2-oxoglutarate transaminase activity (EC 2.6.1.42)
Where:
  2OG = 2-oxoglutarate(2-)
  L-Val = L-valine zwitterion
  KIV = 3-methyl-2-oxobutanoate
  L-Glu = L-glutamate(1-)
  branched-chain-amino-acid transaminase = any of BGIOSGA020342, BGIOSGA014560, BGIOSGA011611
Follows, from another pathway: dihydroxy-acid dehydratase (in Valine biosynthesis)
Leads to: step 2

2. 3-methyl-2-oxobutanoate hydroxymethyltransferase
Equation: 5,10-methylene-THF + KIV + H2O → 2-dehydropantoate + THF
Location: cytosol
Catalysed by: BGIOSGA002091, 3-methyl-2-oxobutanoate hydroxymethyltransferase activity (EC 2.1.2.11)
Where:
  5,10-methylene-THF = (6R)-5,10-methylenetetrahydrofolic acid
  2-dehydropantoate = 2-dehydropantoic acid
  THF = (6S)-5,6,7,8-tetrahydrofolate(2-)
Leads to: step 3

3. 2-dehydropantoate 2-reductase
Equation: 2-dehydropantoate + NADPH + H+ → L-pantoate + NADP+
Location: cytosol
Catalysed by: BGIOSGA024576, 2-dehydropantoate 2-reductase activity (EC 1.1.1.169)
Where:
  L-pantoate = (R)-pantoate
Leads to: step 4

4. Pantoate--beta-alanine ligase
Equation: L-pantoate + b-Ala + ATP → PanK + PPi + AMP
Location: cytosol
Catalysed by: BGIOSGA013959, pantoate-beta-alanine ligase activity (EC 6.3.2.1)
Where:
  b-Ala = beta-alanine zwitterion
  PanK = (R)-pantothenate
Leads on, in another pathway, to: Pantothenate kinase (in Pantothenate and coenzyme A biosynthesis III)

Members (6): BGIOSGA002091, BGIOSGA011611, BGIOSGA013959, BGIOSGA014560, BGIOSGA020342, BGIOSGA024576